Path2Models BMID000000140835: Brassinosteroid biosynthesis
Organism: Zea mays
21 reactions and 7 genes.
The model assigns no subsystems; reactions are grouped by the KEGG pathway of their KEGG reaction, so a group may be only a fragment of its pathway. Arrows are two-way because the pipeline did not curate directions.

reaction | equation | compartment | EC | gene rule | PMID
22alpha-Hydroxy-campest-4-en-3-one,NADPH:steroid 5alpha-reductase | H(+) + (22α)-hydroxy-campest-4-en-3-one + NADPH ⇌ (5alpha,22S,24R)-22-hydroxyergostan-3-one + NADP(+) | intracellular | 1.3.1.-, 1.3.99.- | LOC100283443 | -
5alpha-Campestan-3-one,NADPH:brassinosteroid C22alpha-hydroxylase | H(+) + (5α)-campestan-3-one + dioxygen + NADPH ⇌ (5alpha,22S,24R)-22-hydroxyergostan-3-one + H2O + NADP(+) | intracellular | 1.14.13.- | LOC100191562 or LOC100217085 | -
Campest-4-en-3-one,NADPH:steroid 5alpha-reductase | H(+) + campest-4-en-3-one + NADPH ⇌ (5α)-campestan-3-one + NADP(+) | intracellular | 1.3.1.-, 1.3.99.- | LOC100283443 | -
Campesterol,NADPH:brassinosteroid C22alpha-hydroxylase | H2O + NADP(+) + 6-deoxocathasterone ⇌ H(+) + campestanol + dioxygen + NADPH | intracellular | 1.14.13.- | LOC100191562 or LOC100217085 | -
6-Deoxocastasterone:brassinosteroid C6-oxidase | H2O + 6α-hydroxy-castasterone ⇌ 2 H(+) + dioxygen + 6-deoxocastasterone | intracellular | 1.14.-.- | LOC100193331 | -
6-Deoxotyphasterol:brassinosteroid C6-oxidase | H2O + typhasterol ⇌ 6-deoxotyphasterol + dioxygen | intracellular | 1.14.-.- | LOC100193331 | -
R07473 | 2 H(+) + 3-dehydro-6-deoxoteasterone ⇌ 6-deoxotyphasterol | intracellular | - | LOC100217085 | -
3-Dehydro-6-deoxoteasterone:brassinosteroid C6-oxidase | H2O + 3-dehydroteasterone ⇌ 3-dehydro-6-deoxoteasterone + dioxygen | intracellular | 1.14.-.- | LOC100193331 | -
6-Deoxoteasterone:brassinosteroid C3-oxidoreductase | 2 H(+) + 3-dehydro-6-deoxoteasterone ⇌ 6-deoxoteasterone | intracellular | 1.14.-.- | LOC100384722 | -
Campest-4-en-3-one,NADPH:brassinosteroid C22alpha-hydroxylase | H2O + (22α)-hydroxy-campest-4-en-3-one + NADP(+) ⇌ H(+) + campest-4-en-3-one + dioxygen + NADPH | intracellular | 1.14.13.- | LOC100191562 or LOC100217085 | -
Campesterol,NADPH:brassinosteroid C22alpha-hydroxylase | H2O + (22α)-hydroxy-campesterol + NADP(+) ⇌ H(+) + campesterol + dioxygen + NADPH | intracellular | 1.14.13.- | LOC100191562 or LOC100217085 | -
typhasterol,reduced-flavoprotein:oxygen oxidoreductase (lactone-forming) | 7-oxatyphasterol + H2O + an oxidized flavoprotein ⇌ a reduced flavoprotein + typhasterol + dioxygen | intracellular | 1.14.14.- | LOC100193331 | -
teasterone,reduced-flavoprotein:oxygen oxidoreductase (lactone-forming) | 7-oxateasterone + H2O + an oxidized flavoprotein ⇌ a reduced flavoprotein + teasterone + dioxygen | intracellular | 1.14.14.- | LOC100193331 | -
Teasterone:brassinosteroid C3-oxidoreductase | 2 H(+) + 3-dehydroteasterone ⇌ teasterone | intracellular | 1.14.-.- | LOC100384722 | -
6-Oxocampestanol,NADPH:brassinosteroid C22alpha-hydroxylase | H2O + NADP(+) + cathasterone ⇌ H(+) + dioxygen + 6-oxocampestanol + NADPH | intracellular | 1.14.13.- | LOC100191562 | -
R07469 | 2 H(+) + 3-dehydroteasterone ⇌ typhasterol | intracellular | - | LOC100217085 | -
R07471 | brassinolide ⇌ castasterone | intracellular | 1.14.-.- | LOC100193331 | -
R07451 | 2 H(+) + castasterone ⇌ 6α-hydroxy-castasterone | intracellular | 1.14.-.- | LOC100193331 | -
R09761 | 26-hydroxycastasterone ⇌ castasterone | intracellular | 1.14.-.- | LOC100286851 | -
22alpha-Hydroxy-campesterol:3-oxosteroid Delta5-Delta4-isomerase,NAD+ 3-oxidoreductase | 2 H(+) + (22α)-hydroxy-campest-4-en-3-one ⇌ (22α)-hydroxy-campesterol | intracellular | - | LOC100272666 | -
R09762 | brassinolide ⇌ 26-hydroxybrassinolide | intracellular | 1.14.-.- | LOC100286851 | -